Amino sugar and nucleotide sugar metabolism in Sordaria macrospora (strain ATCC MYA-333 / DSM 997 / K(L3346) / K-hell)
Subsystem of Path2Models BMID000000141434, a genome-scale metabolic model of Sordaria macrospora (strain ATCC MYA-333 / DSM 997 / K(L3346) / K-hell). It holds 32 reactions and 48 genes.
The model assigns no subsystems; reactions are grouped by the KEGG pathway of their KEGG reaction, so a group may be only a fragment of its pathway. Arrows are two-way because the pipeline did not curate directions.

reaction | equation | compartment | EC | gene rule | PMID
UDP-glucose:NAD+ 6-oxidoreductase | H2O + UDP-D-glucose(2-) + 2 NAD(+) <=> 3 H(+) + 2 NADH(2-) + UDP-alpha-D-glucuronate(3-) | intracellular | 1.1.1.22 | SMAC_05625 or SMAC_07995 | -
NADH:ferricytochrome-b5 oxidoreductase | 2 ferrocytochrome b5 + NAD(+) <=> NADH(2-) + 2 ferricytochrome b5 | intracellular | 1.6.2.2 | SMAC_02843 or SMAC_03076 or SMAC_08506 or SMAC_08879 or SMAC_09173 | -
UDP-glucose 4-epimerase | UDP-D-glucose(2-) <=> UDP-alpha-D-galactose | intracellular | 5.1.3.2 | SMAC_01166 or SMAC_08774 | -
UDP-glucose:alpha-D-galactose-1-phosphate uridylyltransferase | alpha-D-galactose 1-phosphate(2-) + UDP-D-glucose(2-) <=> alpha-D-glucose 1-phosphate(2-) + UDP-alpha-D-galactose | intracellular | 2.7.7.12 | SMAC_01148 | -
alpha-D-Glucose 1-phosphate 1,6-phosphomutase | alpha-D-glucose 6-phosphate(2-) <=> alpha-D-glucose 1-phosphate(2-) | intracellular | 5.4.2.10, 5.4.2.2, 5.4.2.5, 5.4.2.6, 5.4.2.8 | SMAC_04221 | -
UTP:alpha-D-glucose-1-phosphate uridylyltransferase | H(+) + diphosphate(3-) + UDP-D-glucose(2-) <=> H(+) + UTP (3-) + alpha-D-glucose 1-phosphate(2-) | intracellular | 2.7.7.9 | SMAC_04810 | -
UTP:N-acetyl-alpha-D-glucosamine-1-phosphate uridylyltransferase | H(+) + diphosphate(3-) + UDP-N-acetyl-alpha-D-glucosamine(2-) <=> H(+) + UTP (3-) + N-acetyl-alpha-D-glucosamine 1-phosphate(2-) | intracellular | 2.7.7.23 | SMAC_12608 | -
N-Acetyl-D-glucosamine 1-phosphate 1,6-phosphomutase | N-acetyl-D-glucosamine 6-phosphate <=> N-acetyl-alpha-D-glucosamine 1-phosphate(2-) | intracellular | 5.4.2.3 | SMAC_05188 | -
UTP:alpha-D-galactose-1-phosphate uridylyltransferase | H(+) + diphosphate(3-) + UDP-alpha-D-galactose <=> H(+) + UTP (3-) + alpha-D-galactose 1-phosphate(2-) | intracellular | 2.7.7.10 | SMAC_01148 | -
ATP:D-galactose 1-phosphotransferase | H(+) + alpha-D-galactose 1-phosphate(2-) + ADP <=> ATP + D-galactopyranose | intracellular | 2.7.1.6 | SMAC_03772 | -
N-Acetyl-D-glucosamine-6-phosphate amidohydrolase | H2O + N-acetyl-D-glucosamine 6-phosphate <=> acetate + 2-ammonio-2-deoxy-D-glucopyranose 6-phosphate(1-) | intracellular | 3.5.1.25 | SMAC_03837 or SMAC_06815 | -
L-glutamine:D-fructose-6-phosphate isomerase (deaminating) | L-glutamine zwitterion + beta-D-fructofuranose 6-phosphate(2-) <=> 2-ammonio-2-deoxy-D-glucopyranose 6-phosphate(1-) + L-glutamate | intracellular | 2.6.1.16 | SMAC_00314 or SMAC_03835 | -
D-glucosamine-6-phosphate aminohydrolase (ketol isomerizing) | H2O + 2-ammonio-2-deoxy-D-glucopyranose 6-phosphate(1-) <=> NH4(+) + beta-D-fructofuranose 6-phosphate(2-) | intracellular | 3.5.99.6 | SMAC_03835 or SMAC_00314 | -
alpha-D-Glucose 6-phosphate ketol-isomerase | beta-D-fructofuranose 6-phosphate(2-) <=> alpha-D-glucose 6-phosphate(2-) | intracellular | 5.3.1.9 | SMAC_00816 | -
ATP:alpha-D-glucose 6-phosphotransferase | H(+) + alpha-D-glucose 6-phosphate(2-) + ADP <=> ATP + alpha-D-glucose | intracellular | 2.7.1.1, 2.7.1.2 | SMAC_01265 or SMAC_03834 or SMAC_05818 | -
Polyphosphate:D-glucose 6-phosphotransferase | an oligophosphate + alpha-D-glucose <=> an oligophosphate + alpha-D-glucose 6-phosphate(2-) | intracellular | 2.7.1.63 | SMAC_01265 or SMAC_03834 or SMAC_05818 | -
ATP:D-fructose 6-phosphotransferase | H(+) + ADP + beta-D-fructofuranose 6-phosphate(2-) <=> beta-D-fructofuranose + ATP | intracellular | 2.7.1.1, 2.7.1.4 | SMAC_01265 or SMAC_03834 or SMAC_05818 | -
D-mannose-6-phosphate aldose-ketose-isomerase | beta-D-fructofuranose 6-phosphate(2-) <=> D-mannopyranose 6-phosphate(2-) | intracellular | 5.3.1.8 | SMAC_06928 | -
ATP:D-mannose 6-phosphotransferase | H(+) + D-mannopyranose 6-phosphate(2-) + ADP <=> D-mannopyranose + ATP | intracellular | 2.7.1.1, 2.7.1.7 | SMAC_01265 or SMAC_03834 or SMAC_05818 | -
Protein-N(pai)-phosphohistidine:sugar N(pai)-phosphotransferase | 2 H(+) + D-mannopyranose 6-phosphate(2-) + Protein histidine <=> D-mannopyranose + Protein N(pi)-phospho-L-histidine | intracellular | 2.7.1.69 | SMAC_01265 or SMAC_03834 or SMAC_05818 | -
D-mannose 6-phosphate 1,6-phosphomutase | alpha-D-mannose 1-phosphate(2-) <=> D-mannopyranose 6-phosphate(2-) | intracellular | 5.4.2.8 | SMAC_00611 | -
acetyl-CoA:D-glucosamine-6-phosphate N-acetyltransferase | H(+) + CoA + N-acetyl-D-glucosamine 6-phosphate <=> acetyl-CoA(4-) + 2-ammonio-2-deoxy-D-glucopyranose 6-phosphate(1-) | intracellular | 2.3.1.4 | SMAC_06815 or SMAC_03837 | -
ATP:D-glucosamine 6-phosphotransferase | H(+) + 2-ammonio-2-deoxy-D-glucopyranose 6-phosphate(1-) + ADP <=> ATP + 2-ammonio-2-deoxy-D-glucopyranose | intracellular | 2.7.1.1, 2.7.1.59, 2.7.1.8 | SMAC_01265 or SMAC_03834 or SMAC_05818 | -
D-Mannitol:NAD+ 2-oxidoreductase | H2O + D-glucosaminide <=> D-glucosaminide + 2-ammonio-2-deoxy-D-glucopyranose | intracellular | 3.2.1.165 | SMAC_05835 | -
chitobiose N-acetylglucosaminohydrolase | N,N'-diacetylchitobiose + H2O <=> 2 N-acetyl-D-glucosamine | intracellular | 3.2.1.52 | SMAC_03836 or SMAC_04610 | -
D-Mannitol:NAD+ 2-oxidoreductase | H2O + chitin <=> N-acetyl-D-glucosamine + chitin | intracellular | 3.2.1.14 | SMAC_00409 or SMAC_01100 or SMAC_02928 or SMAC_04932 or SMAC_05265 or SMAC_06074 or SMAC_09039 or SMAC_09691 | -
[1,4-(N-Acetyl-beta-D-glucosaminyl)]n glycanohydrolase | H2O + chitin <=> N-acetyl-D-glucosaminide + chitin | intracellular | 3.2.1.14 | SMAC_00409 or SMAC_01100 or SMAC_02928 or SMAC_04932 or SMAC_05265 or SMAC_06074 or SMAC_09039 or SMAC_09691 | -
UDP-N-acetyl-D-glucosamine:chitin 4-beta-N-acetylglucosaminyl-transferase | UDP + chitin <=> UDP-N-acetyl-alpha-D-glucosamine(2-) + chitin | intracellular | 2.4.1.16 | SMAC_01722 or SMAC_01799 or SMAC_01800 or SMAC_02767 or SMAC_03109 or SMAC_07162 or SMAC_07828 | -
GTP:alpha-D-mannose-1-phosphate guanylyltransferase | H(+) + GTP + alpha-D-mannose 1-phosphate(2-) <=> diphosphate(3-) + GDP-alpha-D-mannose | intracellular | 2.7.7.13 | SMAC_06963 or SMAC_07928 | -
GDP:D-mannose-1-phosphate guanylyltransferase | H(+) + GDP-alpha-D-mannose + phosphate <=> H(+) + GDP(2-) + alpha-D-mannose 1-phosphate(2-) | intracellular | 2.7.7.22 | SMAC_06963 or SMAC_07928 | -
D-xylose xylohydrolase | H2O + 1,4-beta-D-Xylan <=> D-xylose + 1,4-beta-D-Xylan | intracellular | 3.2.1.37 | SMAC_07274 or SMAC_07509 | -
alpha-L-arabinan arabinofuranohydrolase | H2O + Arabinan <=> L-arabinopyranose + Arabinan | intracellular | 3.2.1.55 | SMAC_03542 | -

Genes: SMAC_00816, SMAC_04221, SMAC_01265, SMAC_03834, SMAC_05818, SMAC_04810, SMAC_05625, SMAC_07995, SMAC_06928, SMAC_00611, SMAC_06963, SMAC_07928, SMAC_01166, SMAC_08774, SMAC_01148, SMAC_03772, SMAC_00314, SMAC_03835, SMAC_07274, SMAC_07509, SMAC_05188, SMAC_12608, SMAC_03837, SMAC_06815, SMAC_02843, SMAC_03076, SMAC_08506, SMAC_08879, SMAC_09173, SMAC_05835, SMAC_03836, SMAC_04610, SMAC_00409, SMAC_01100, SMAC_02928, SMAC_04932, SMAC_05265, SMAC_06074, SMAC_09039, SMAC_09691, SMAC_03542, SMAC_01722, SMAC_01799, SMAC_01800, SMAC_02767, SMAC_03109, SMAC_07162, SMAC_07828